FAD biosynthesis in Providencia burhodogranariea DSM 19968

Class: Cofactor biosynthesis. Proteins placed by automatic annotation (unreviewed entries).

Sub-pathway: FAD from FMN
Step 1 of 1: FAD synthase (EC 2.7.7.2); riboflavin kinase (EC 2.7.1.26). Genes: OOA_16609 (K8W6G3)
  FMN + ATP + H(+) = FAD + diphosphate [RHEA:17237]
  riboflavin + ATP = FMN + ADP + H(+) [RHEA:14357]
